Organism: Cucumis sativus
Source: MapMan bin assignment (MapMan store resource 536)

Genes assigned to this bin (1):
- csav3_5g031120

MapMan bin: Cell wall organisation > hemicellulose > arabinogalactan > biosynthesis > beta-1,3-arabinofuranosyltransferase (RAY)
Identifier: 21.2.5.1.4
Parent bin: Cell wall organisation > hemicellulose > arabinogalactan > biosynthesis
